A KEGG organism pathway
Organism: Mycobacterium vicinigordonae (Prokaryotes > Bacteria > Actinomycetota > Mycobacterium)
Genes are placed on KEGG's reference pathway by orthology. The organism may not use every step.

Reaction sequence 1
(1) Phosphoenolpyruvate + CO2 => Oxaloacetate. Orthophosphate + Oxaloacetate <=> H2O + Phosphoenolpyruvate + CO2 (R00345, EC 4.1.1.31). Catalysed by phosphoenolpyruvate carboxylase: ppc (H0P51_12185).
(2) Oxaloacetate => (S)-Malate. (S)-Malate + NAD+ <=> Oxaloacetate + NADH + H+ (R00342, EC 1.1.1.37). Catalysed by malate dehydrogenase: H0P51_21245.

Reaction sequence 2 (genes listed for only part of it)
(1) CO2 + D-Ribulose 1,5-bisphosphate => 3-Phospho-D-glycerate. Reaction R00024. No gene is listed for this step.
(2) 3-Phospho-D-glycerate => 3-Phospho-D-glyceroyl phosphate. ATP + 3-Phospho-D-glycerate <=> ADP + 3-Phospho-D-glyceroyl phosphate (R01512, EC 2.7.2.3). Catalysed by phosphoglycerate kinase: H0P51_12165.
(3) 3-Phospho-D-glyceroyl phosphate => D-Glyceraldehyde 3-phosphate. D-Glyceraldehyde 3-phosphate + Orthophosphate + NAD+ <=> 3-Phospho-D-glyceroyl phosphate + NADH + H+ (R01061, EC 1.2.1.12). Catalysed by glyceraldehyde 3-phosphate dehydrogenase (phosphorylating): gap (H0P51_12160).
(4) D-Glyceraldehyde 3-phosphate <=> Glycerone phosphate (R01015, EC 5.3.1.1). Catalysed by triosephosphate isomerase (TIM): H0P51_12170.
(5) D-Glyceraldehyde 3-phosphate + Glycerone phosphate => D-Fructose 1,6-bisphosphate. D-Fructose 1,6-bisphosphate <=> Glycerone phosphate + D-Glyceraldehyde 3-phosphate (R01068, EC 4.1.2.13). Catalysed by fructose-bisphosphate aldolase, class II: fbaA (H0P51_03495).
(6) D-Fructose 1,6-bisphosphate => D-Fructose 6-phosphate. D-Fructose 1,6-bisphosphate + H2O <=> D-Fructose 6-phosphate + Orthophosphate (R00762, EC 3.1.3.11). Catalysed by fructose-1,6-bisphosphatase II: glpX (H0P51_22265).
(7) D-Fructose 6-phosphate + D-Glyceraldehyde 3-phosphate <=> D-Erythrose 4-phosphate + D-Xylulose 5-phosphate (R01067, EC 2.2.1.1). Catalysed by transketolase: H0P51_12240.
(8) D-Erythrose 4-phosphate + Glycerone phosphate => Sedoheptulose 1,7-bisphosphate. Sedoheptulose 1,7-bisphosphate <=> Glycerone phosphate + D-Erythrose 4-phosphate (R01829, EC 4.1.2.13). Catalysed by fructose-bisphosphate aldolase, class II: fbaA.
(9) From the product of step 7: D-Erythrose 4-phosphate + D-Fructose 6-phosphate => Sedoheptulose 7-phosphate + D-Glyceraldehyde 3-phosphate. Sedoheptulose 7-phosphate + D-Glyceraldehyde 3-phosphate <=> D-Erythrose 4-phosphate + D-Fructose 6-phosphate (R08575, EC 2.2.1.2). Catalysed by transaldolase: tal (H0P51_12235).
(10) From the product of step 8: Sedoheptulose 1,7-bisphosphate => Sedoheptulose 7-phosphate. Reaction R01845. No gene is listed for this step.
(11) Sedoheptulose 7-phosphate + D-Glyceraldehyde 3-phosphate <=> D-Ribose 5-phosphate + D-Xylulose 5-phosphate (R01641, EC 2.2.1.1). Catalysed by transketolase: H0P51_12240.
(12) D-Ribose 5-phosphate <=> D-Ribulose 5-phosphate (R01056, EC 5.3.1.6). Catalysed by ribose 5-phosphate isomerase B: H0P51_19165.
(13) From the product of step 11: D-Xylulose 5-phosphate => D-Ribulose 5-phosphate. D-Ribulose 5-phosphate <=> D-Xylulose 5-phosphate (R01529, EC 5.1.3.1). Catalysed by ribulose-phosphate 3-epimerase: rpe (H0P51_12050).
(14) D-Ribulose 5-phosphate => D-Ribulose 1,5-bisphosphate. Reaction R01523. No gene is listed for this step.

Further reactions
- Pyruvate => Phosphoenolpyruvate. ATP + Pyruvate + Orthophosphate <=> AMP + Phosphoenolpyruvate + Diphosphate (R00206, EC 2.7.9.1). Catalysed by pyruvate, orthophosphate dikinase: H0P51_13670, H0P51_13810.

Name of this pathway: Carbon fixation in photosynthetic organisms - Mycobacterium vicinigordonae
KEGG pathway mgor00710
Class: Metabolism > Energy metabolism

Modules complete in this genome
- CAM (Crassulacean acid metabolism), dark (M00168)
